Heme A biosynthesis in Ochrobactrum quorumnocens

Class: Porphyrin-containing compound metabolism. Proteins placed by automatic annotation (unreviewed entries).

Sub-pathway: heme A from heme O
Step 1 of 1: heme a synthase (EC 1.17.99.9). Genes: ctaA (F3W84_21070, A0A5N1JQM3)
  Fe(II)-heme o + 2 A + H2O = Fe(II)-heme a + 2 AH2 [RHEA:63388]
